very long chain fatty acid biosynthesis II

Organism: Zea mays Ki11
Source: MaizeGDB_E2P2_Ki11 E2P2 pathway table (computationally predicted pathway/genome database)

Reactions in order:
1. stearoyl-CoA + malonyl-CoA + H+ => 3-oxoicosanoyl-CoA + CO2 + coenzyme A (EC 2.3.1.199; RXN-13294)
   enzyme: very-long-chain 3-oxoacyl-CoA synthase, encoded by Zm00030ab005250, Zm00030ab006480, Zm00030ab009380, Zm00030ab010780, Zm00030ab018460, Zm00030ab026630, Zm00030ab046030, Zm00030ab048110, Zm00030ab054380, Zm00030ab056990, Zm00030ab070620, Zm00030ab134400, Zm00030ab163000, Zm00030ab163010, Zm00030ab167810, Zm00030ab179360, Zm00030ab183540, Zm00030ab191050, Zm00030ab213800, Zm00030ab224320, Zm00030ab242580, Zm00030ab255360, Zm00030ab260450, Zm00030ab281270, Zm00030ab297260, Zm00030ab297620, Zm00030ab311780, Zm00030ab315530, Zm00030ab320890, Zm00030ab344250, Zm00030ab345910, Zm00030ab346200, Zm00030ab355460, Zm00030ab382980, Zm00030ab388500, Zm00030ab394590, Zm00030ab401410, Zm00030ab402610, Zm00030ab415440, Zm00030ab417790
2. 3-oxoicosanoyl-CoA + NADPH + H+ => (3R)-3-hydroxy-arachidoyl-CoA + NADP+ (EC 1.1.1.330; RXN-13298)
   enzyme: very-long-chain 3-oxoacyl-CoA reductase, encoded by Zm00030ab001390, Zm00030ab017140, Zm00030ab022700, Zm00030ab123960, Zm00030ab184470, Zm00030ab202510, Zm00030ab247950, Zm00030ab308680, Zm00030ab319850, Zm00030ab381390, Zm00030ab384050, Zm00030ab394150, Zm00030ab424780
3. (3R)-3-hydroxy-arachidoyl-CoA => trans-arachido-2-enoyl-CoA + H2O (EC 4.2.1.134; RXN-13302)
   enzyme: very-long-chain (3R)-3-hydroxyacyl-CoA dehydratase, encoded by Zm00030ab124020, Zm00030ab338190, Zm00030ab353950, Zm00030ab383000
4. trans-arachido-2-enoyl-CoA + NADPH + H+ => arachidoyl-CoA + NADP+ (EC 1.3.1.93; RXN-13306)
   enzyme: very-long-chain enoyl-CoA reductase, encoded by Zm00030ab117350, Zm00030ab338180
5. arachidoyl-CoA + malonyl-CoA + H+ => 3-oxo-behenoyl-CoA + CO2 + coenzyme A (EC 2.3.1.199; RXN-13295)
   no enzyme is linked to this step in the database
6. 3-oxo-behenoyl-CoA + NADPH + H+ => (3R)-3-hydroxy-behenoyl-CoA + NADP+ (EC 1.1.1.330; RXN-13299)
   no enzyme is linked to this step in the database
7. (3R)-3-hydroxy-behenoyl-CoA => trans-docos-2-enoyl-CoA + H2O (EC 4.2.1.134; RXN-13303)
   no enzyme is linked to this step in the database
8. trans-docos-2-enoyl-CoA + NADPH + H+ => docosanoyl-CoA + NADP+ (EC 1.3.1.93; RXN-13307)
   no enzyme is linked to this step in the database
9. docosanoyl-CoA + malonyl-CoA + H+ => 3-oxo-lignoceroyl-CoA + CO2 + coenzyme A (EC 2.3.1.199; RXN-13297)
   no enzyme is linked to this step in the database
10. 3-oxo-lignoceroyl-CoA + NADPH + H+ => (3R)-3-hydroxy-lignoceroyl-CoA + NADP+ (EC 1.1.1.330; RXN-13300)
   no enzyme is linked to this step in the database
11. (3R)-3-hydroxy-lignoceroyl-CoA => trans-lignocer-2-enoyl-CoA + H2O (EC 4.2.1.134; RXN-13304)
   no enzyme is linked to this step in the database
12. trans-lignocer-2-enoyl-CoA + NADPH + H+ => lignoceroyl-CoA + NADP+ (EC 1.3.1.93; RXN-13308)
   no enzyme is linked to this step in the database
13. lignoceroyl-CoA + malonyl-CoA + H+ => 3-oxo-cerotoyl-CoA + CO2 + coenzyme A (EC 2.3.1.199; RXN-13296)
   no enzyme is linked to this step in the database
14. 3-oxo-cerotoyl-CoA + NADPH + H+ => (3R)-3-hydroxy-cerotoyl-CoA + NADP+ (EC 1.1.1.330; RXN-13301)
   no enzyme is linked to this step in the database
15. (3R)-3-hydroxy-cerotoyl-CoA => trans-cerot-2-enoyl-CoA + H2O (EC 4.2.1.134; RXN-13305)
   no enzyme is linked to this step in the database
16. trans-cerot-2-enoyl-CoA + NADPH + H+ => cerotoyl-CoA + NADP+ (EC 1.3.1.93; RXN-13309)
   no enzyme is linked to this step in the database

Genes (59): Zm00030ab005250, Zm00030ab006480, Zm00030ab009380, Zm00030ab010780, Zm00030ab018460, Zm00030ab026630, Zm00030ab046030, Zm00030ab048110, Zm00030ab054380, Zm00030ab056990, Zm00030ab070620, Zm00030ab134400, Zm00030ab163000, Zm00030ab163010, Zm00030ab167810, Zm00030ab179360, Zm00030ab183540, Zm00030ab191050, Zm00030ab213800, Zm00030ab224320, Zm00030ab242580, Zm00030ab255360, Zm00030ab260450, Zm00030ab281270, Zm00030ab297260, Zm00030ab297620, Zm00030ab311780, Zm00030ab315530, Zm00030ab320890, Zm00030ab344250, Zm00030ab345910, Zm00030ab346200, Zm00030ab355460, Zm00030ab382980, Zm00030ab388500, Zm00030ab394590, Zm00030ab401410, Zm00030ab402610, Zm00030ab415440, Zm00030ab417790, Zm00030ab001390, Zm00030ab017140, Zm00030ab022700, Zm00030ab123960, Zm00030ab184470, Zm00030ab202510, Zm00030ab247950, Zm00030ab308680, Zm00030ab319850, Zm00030ab381390, Zm00030ab384050, Zm00030ab394150, Zm00030ab424780, Zm00030ab124020, Zm00030ab338190, Zm00030ab353950, Zm00030ab383000, Zm00030ab117350, Zm00030ab338180

Identifier: PWY-7036
Synonyms: cerotate biosynthesis; hexacosanoate biosynthesis
Pathway class: Fatty Acid Biosynthesis
Linked pathways: stearoyl-CoA -> stearate biosynthesis; cerotoyl-CoA -> sphingolipid biosynthesis (yeast)
Evidence in the reference record: computational

Summary (from the reference record of this pathway):
General Background Fatty acids are carboxylic acids with a long unbranched aliphatic tail. Even though fatty acids derived from natural fats and oils are usually at least 8 carbon atoms long, carboxylic acids as short as n-butanoate (4 carbon atoms) are considered to be fatty acids. Fatty acids are often classified into four groups by their lengths: Short-chain fatty acids (SCFA) are fatty acids with aliphatic tails of fewer than six carbons. Medium-chain fatty acids (MCFA) are fatty acids with aliphatic tails of 6-12 carbons. Long-chain fatty acids (LCFA) are fatty acids with aliphatic tails of 13-21 carbons. Very-long-chain fatty acids (VLCFA) are fatty acids with aliphatic tails of 22 carbons or longer. Very-long-chain fatty acids are components of eukaryotic cells and are involved in many different physiological functions in different organisms. They are abundant in some tissues, for example as constituents of myelin in the brain or of storage triacylglycerols in plant seeds, and are components of plant cuticular waxes [PMID 14581464] (see cuticular wax biosynthesis), of sphingolipids [PMID 16730802], and of the lipid barrier of the skin. They are also involved in the pathways for protein trafficking and for the synthesis of the glycosylphostphatidylinositol (GPI) lipid anchor [PMID 16980694]. About This Pathway VLCFAs are synthesized in eukaryotes in the endoplasmic reticulum (ER) by a membrane-bound enzyme complex known as the elongase [PMID 10907783]. This complex catalyzes the sequential additions of C2 moieties from malonyl-CoA to preformed C18 acyl groups derived from the de novo fatty acid biosynthesis pathway. Each elongation cycle is composed of 4 reactions: condensation of a long-chain acyl-CoA and malonyl-CoA to form a 3-oxoacyl-CoA, reduction to a 3-hydroxyacyl-CoA, dehydration to a trans-2-enoyl-CoA, and a final reduction to yield a chain-elongated fatty acyl-CoA [PMID 16950653, 16564093]. While the reactions catalyzed by the elongase are similar to those of de novo fatty acid biosynthesis (see palmitate biosynthesis I (animals) and palmitate biosynthesis II (bacteria and plants)), there are several differences between the elongase complex and the fatty acid synthase (FAS) complex. In animals and yeast all of the functions of FAS are present in either one (mammals) or two (yeast) large multidomain subunits (see human fatty acid synthase and yeast fatty acid synthase). The elongase, on the other hand, is composed of four enzymes that catalyze independent reactions, similarly to the bacterial/plants FAS systems. In addition, the elongase always utilizes malonyl-CoA as the C2 donor unit, while FAS uses either malonyl-CoA (in yeast and animals) or amlonyl-[acp] in bacteria and plants. The elongase accepts long-chain fatty acids [usually palmitate(C16) or stearate (C18)] made by the cytosolic fatty acid synthase complex, and produces arachidate (C20), behenate (C22), lignocerate (C24), cerotate (26) or even longer acids. The four enzymes that form the elongase complex are very-long-chain 3-oxoacyl-CoA synthase or condensing enzyme [PMID 11341960], very-long-chain 3-oxoacyl-CoA reductase, very-long-chain 3-hydroxyacyl-CoA dehydratase and very-long-chain enoyl-CoA reductase. While only one enzyme catalyzes each of the last three reactions of the cycle (respectively), the first step (the condensation of the 2 carbons from malonyl-CoA to the nascent acyl-CoA) is catalyzed by several different enzymes, each of which has a different preference for its substrates (for example, in yeast both the ELO2 and ELO3 genes encode condensing enzymes that participate in the elongase complex). These enzymes, which are also the rate-limiting step in the cycle, thus determine the length of the final acyl-CoA produced by the complex they participate in [PMID 11113186].
